Novobiocin biosynthesis - Desulfurococcus mucosus
KEGG pathway dmu00401
Organism: Desulfurococcus mucosus (Prokaryotes > Archaea > Thermoproteota > Desulfurococcus)
Derived from the reference map by orthology, which does not show that the pathway is active here.
Only part of this genome's gene assignments is listed here.
Class: Metabolism > Biosynthesis of other secondary metabolites

## Reactions
- L-Tyrosine <=> 3-(4-Hydroxyphenyl)pyruvate. L-Tyrosine + 2-Oxoglutarate <=> 3-(4-Hydroxyphenyl)pyruvate + L-Glutamate (R00734, EC 2.6.1.1). Catalysed by aspartate aminotransferase: Desmu_0727.
